Acetyl-CoA biosynthesis in Ruegeria denitrificans

Class: Metabolic intermediate biosynthesis. Proteins placed by automatic annotation (unreviewed entries).

Sub-pathway: acetyl-CoA from acetate
Step 1 of 2: acetate kinase (EC 2.7.2.1). Genes: ackA (RUE5091_02003, A0A0N7M9G4)
  acetate + ATP = acetyl phosphate + ADP [RHEA:11352]
